# Carbon fixation pathways in prokaryotes - Dehalogenimonas etheniformans
KEGG pathway deth00720
Organism: Dehalogenimonas etheniformans (Prokaryotes > Bacteria > Chloroflexota > Dehalogenimonas)
Genes are placed on KEGG's reference pathway by orthology. The organism may not use every step.
Only part of this genome's gene assignments is listed here.
Class: Metabolism > Energy metabolism

Carbon fixation is an important pathway for autotrophs living in various environments. Plants and cyanobacteria fix CO2 as organic compounds using solar energy mainly by the reductive pentose phosphate cycle (also called Calvin cycle, Calvin-Benson cycle, or Calvin-Benson-Bassham cycle). There are, at least, five additional carbon fixation pathways known to exist in autotrophic bacteria and archaea, which differ in reducing compounds, energy source, and oxygen sensitivity of enzymes. (i) The reductive citric acid cycle (Arnon-Buchanan cycle) is found in microaerophiles and anaerobes, such as green sulfur bacteria. In one complete turn of this cycle, four molecules of CO2 are fixed by the enzymes that are sensitive to oxygen, resulting in the production of one molecule of oxaloacetate, which is itself an intermediate of the cycle. (ii) The reductive acetyl-CoA pathway (Wood-Ljungdahl pathway) is found in strictly anaerobic bacteria and archaea (Proteobacteria, Planctomycetes, Spirochaetes, and Euryarchaeota), some of which are methane-forming. A bifunctional enzyme, carbon monoxide dehydrogenase/acetyl-CoA synthase, catalyzes the reactions from CO2 to CO and from CO2 to a methyl group, and then to generate acetyl-CoA. (iii) The 3-hydroxypropionate bicycle is found in some green non-sulphur bacteria of the family Chloroflexaceae. In one complete turn of this bicycle, three molecules of bicarbonate are converted into one molecule of pyruvate. In addition, this bicycle provides the secondary benefit of useful intermediates for biosynthesis: acetyl-CoA, glyoxylate, and succinyl-CoA. (iv) The hydroxypropionate-hydroxybutyrate cycle is found in aerobic Crenarchaeota, Acidianus, Metallosphaera, and Sulfolobales. Some of the intermediates and the carboxylation reactions are the same as in the 3-hydroxypropionate bicycle. One complete turn of this cycle generates two molecules of acetyl-CoA, one of which is reutilized in the the cycle and the other is removed for cell material biosynthesis. (v) The dicarboxylate-hydroxybutyrate cycle was named after its intermediates: succinate (a kind of dicarboxylate) and hydroxybutyrate. This cycle has been found only in Ignicoccus hospitals, a strictly anaerobic hyperthermophilic archaea. Recent genome study suggests that this cycle may exist in Desulfurococcales (to which Ignicoccus belongs) and Thermoproteales (a taxon close to the origin of archaea). The first half of the cycle, from acetyl-CoA to succinate-CoA, corresponds to the reductive citric acid cycle and the latter half of the cycle, from succinate-CoA to two molecules of acetyl-CoA, corresponds to the hydroxypropionate-hydroxybutyrate cycle.

## Reductive acetyl-CoA pathway (Wood-Ljungdahl pathway) (module M00377, partly present)
1) CO2 => CO. CO + H2O + 2 Oxidized ferredoxin <=> CO2 + 2 Reduced ferredoxin + 2 H+ (R07157, EC 1.2.7.4). Catalysed by anaerobic carbon-monoxide dehydrogenase iron sulfur subunit: HX448_06930.
2) From the substrate of step 1: CO2 => Formate. Formate + NADP+ <=> CO2 + NADPH + H+ (R00134, EC 1.17.1.10). Catalysed by formate dehydrogenase (NADP+) alpha subunit: fdhF (HX448_07080).
3) Formate + Tetrahydrofolate => 10-Formyltetrahydrofolate. Tetrahydrofolate + Formate + ATP <=> ADP + Orthophosphate + 10-Formyltetrahydrofolate (R00943, EC 6.3.4.3). Catalysed by formate--tetrahydrofolate ligase: HX448_06175.
4) 10-Formyltetrahydrofolate => 5,10-Methenyltetrahydrofolate. 5,10-Methenyltetrahydrofolate + H2O <=> 10-Formyltetrahydrofolate + H+ (R01655, EC 3.5.4.9). Catalysed by methylenetetrahydrofolate dehydrogenase (NADP+) / methenyltetrahydrofolate cyclohydrolase: folD (HX448_06190).
5) 5,10-Methenyltetrahydrofolate => 5,10-Methylenetetrahydrofolate. 5,10-Methylenetetrahydrofolate + NADP+ <=> 5,10-Methenyltetrahydrofolate + NADPH (R01220, EC 1.5.1.5). Catalysed by methylenetetrahydrofolate dehydrogenase (NADP+) / methenyltetrahydrofolate cyclohydrolase: folD.
6) 5,10-Methylenetetrahydrofolate => 5-Methyltetrahydrofolate. Reaction R07168.
7) CO + 5-Methyltetrahydrofolate => Tetrahydrofolate + Acetyl-CoA. 5-Methyltetrahydrofolate + Co(I) corrinoid protein + H+ <=> Methyl-Co(III) corrinoid protein + Tetrahydrofolate (R02289). Then: Acetyl-CoA + Co(I) corrinoid protein + H+ <=> CO + Methyl-Co(III) corrinoid protein + CoA (R08433, EC 2.3.1.169). Catalysed by acetyl-CoA synthase: cdhC (HX448_06200). Alternatively: Tetrahydrofolate + Acetyl-CoA <=> 5-Methyltetrahydrofolate + CoA + CO (R10243, EC 2.3.1.169). Catalysed by acetyl-CoA decarbonylase/synthase, CODH/ACS complex subunit delta: HX448_06195; acetyl-CoA decarbonylase/synthase, CODH/ACS complex subunit gamma: HX448_06205; acetyl-CoA synthase: cdhC.

## Incomplete reductive citrate cycle, acetyl-CoA => oxoglutarate (module M00620, partly present)
1) Acetyl-CoA => Pyruvate. 2 Reduced ferredoxin + Acetyl-CoA + CO2 + 2 H+ <=> 2 Oxidized ferredoxin + Pyruvate + CoA (R01196, EC 1.2.7.1, 1.2.7.11). Catalysed by pyruvate ferredoxin oxidoreductase alpha subunit: porA (HX448_05645); pyruvate ferredoxin oxidoreductase beta subunit: HX448_05650; pyruvate ferredoxin oxidoreductase delta subunit: HX448_05640; pyruvate ferredoxin oxidoreductase gamma subunit: HX448_05635; 2-oxoglutarate/2-oxoacid ferredoxin oxidoreductase subunit alpha: HX448_04595; 2-oxoglutarate/2-oxoacid ferredoxin oxidoreductase subunit beta: HX448_04600.
2) Pyruvate => Oxaloacetate. ATP + Pyruvate + HCO3- <=> ADP + Orthophosphate + Oxaloacetate (R00344, EC 6.4.1.1). Catalysed by pyruvate carboxylase subunit A: HX448_03805; pyruvate carboxylase subunit B: HX448_07780.
3) Oxaloacetate => (S)-Malate. (S)-Malate + NAD+ <=> Oxaloacetate + NADH + H+ (R00342, EC 1.1.1.37). Catalysed by malate dehydrogenase: mdh (HX448_07750).
4) (S)-Malate <=> Fumarate. (S)-Malate <=> Fumarate + H2O (R01082, EC 4.2.1.2). Catalysed by fumarate hydratase subunit alpha: HX448_07745; fumarate hydratase subunit beta: HX448_07740.
5) Fumarate <=> Succinate. Reaction R10660.
6) Succinate => Succinyl-CoA. Reaction R00405.
7) Succinyl-CoA => 2-Oxoglutarate. 2 Reduced ferredoxin + Succinyl-CoA + CO2 + 2 H+ <=> 2 Oxidized ferredoxin + 2-Oxoglutarate + CoA (R01197, EC 1.2.7.11, 1.2.7.3). Catalysed by 2-oxoglutarate/2-oxoacid ferredoxin oxidoreductase subunit alpha: HX448_04595; 2-oxoglutarate/2-oxoacid ferredoxin oxidoreductase subunit beta: HX448_04600.

## Further reactions
- Acetoacetyl-CoA => Acetyl-CoA. 2 Acetyl-CoA <=> CoA + Acetoacetyl-CoA (R00238, EC 2.3.1.16, 2.3.1.9). Catalysed by acetyl-CoA C-acetyltransferase: HX448_01420.
- Pyruvate => Phosphoenolpyruvate. ATP + Pyruvate + H2O <=> AMP + Phosphoenolpyruvate + Orthophosphate (R00199, EC 2.7.9.2). Catalysed by pyruvate, water dikinase: ppsA (HX448_05895).
- Acetate => Acetyl-CoA. ATP + Acetate + CoA <=> AMP + Diphosphate + Acetyl-CoA (R00235, EC 6.2.1.1). Catalysed by acetyl-CoA synthetase: acs (HX448_07290).
